Pathway: Starch and sucrose metabolism - Falco rusticolus (gyrfalcon)
KEGG pathway frs00500
Organism: Falco rusticolus (gyrfalcon) (Eukaryotes > Animals > Birds > Falconiformes)
Projected from a reference pathway through KEGG orthologs, so not all of it need apply to this organism.
Only part of this genome's gene assignments is listed here.
Class: Metabolism > Carbohydrate metabolism

[Glycogen degradation, glycogen => glucose-6P (module M00855, partly present)]
1) Starch => D-Glucose 1-phosphate. Starch + Orthophosphate <=> Amylose + D-Glucose 1-phosphate (R02111, EC 2.4.1.1). Catalysed by glycogen debranching enzyme: AGL (119155260).
2) D-Glucose 1-phosphate <=> D-Glucose 6-phosphate (R08639, EC 5.4.2.2). Catalysed by phosphoglucomutase: PGM1 (119155486).

[Further reactions]
  D-Glucose => D-Glucose 6-phosphate. ATP + D-Glucose <=> ADP + D-Glucose 6-phosphate (R00299, EC 2.7.1.2). Catalysed by glucokinase: GCK (119140354).
  D-Glucose 6-phosphate => D-Glucose. D-Glucose 6-phosphate + H2O <=> D-Glucose + Orthophosphate (R00303, EC 3.1.3.9). Catalysed by glucose-6-phosphatase: G6PC2 (119153006), G6PC3 (119158728), G6PC1 (119158766).
  D-Glucose 1-phosphate => alpha-D-Glucose 1,6-bisphosphate. 3-Phospho-D-glyceroyl phosphate + D-Glucose 1-phosphate <=> 3-Phospho-D-glycerate + alpha-D-Glucose 1,6-bisphosphate (R01660, EC 2.7.1.106). Catalysed by glucose-1,6-bisphosphate synthase: PGM2L1 (119142821).
  Maltose => D-Glucose. Maltose + H2O <=> 2 D-Glucose (R00028, EC 3.2.1.20). Catalysed by lysosomal alpha-glucosidase: 119146185, GAA (119155254); neutral alpha-glucosidase C: GANC (119150739).
  UDP-glucose => D-Glucose 1-phosphate. UDP-glucose + H2O <=> UMP + D-Glucose 1-phosphate (R00287, EC 3.6.1.9). Catalysed by ectonucleotide pyrophosphatase/phosphodiesterase family member 1/3: ENPP1 (119149703), ENPP3 (119149704).
  Sucrose => D-Glucose + D-Fructose. Sucrose + H2O <=> D-Fructose + D-Glucose (R00801, EC 3.2.1.20). Catalysed by lysosomal alpha-glucosidase: 119146185, GAA; neutral alpha-glucosidase C: GANC.
